293424.17 (emmamglass/bacterialvaginosis_interactions): Valine, leucine and isoleucine biosynthesis
Organism: uncultured Gardnerella sp.
3 reactions and 4 genes.
The model file names no subsystems; reactions are grouped by the subsystem or pathway that their identifiers have in BiGG, VMH, KEGG or MetaCyc, so a group may be only a fragment of its pathway.
Gene identifiers with a prefix, such as gvg:HMPREF0421_20226, appear to be sequence matches in KEGG and can belong to other species.

1. Valine--Pyruvate Aminotransferase (rxn29946_c), EC 2.6.1.66
   L-Valine + Pyruvate <=> 3-Methyl-2-oxobutanoate + L-Alanine  (cytosol)
   Genes: gvg:HMPREF0421_20226 or gva:HMPREF0424_1311 or gvg:HMPREF0421_20798

2. Acetolactate Synthase (rxn27667_c), EC 2.2.1.6
   Pyruvate + H+ + 2-Oxobutyrate <=> CO2 + 2-Aceto-2-hydroxybutanoate  (cytosol)
   Genes: gvg:HMPREF0421_20896

3. (S)-2-acetolactate pyruvate-lyase (carboxylating) (rxn30334_c), EC 2.2.1.6, 4.1.3.18
   2 Pyruvate + H+ => CO2 + (2S)-2-hydroxy-2-methyl-3-oxobutanoate  (cytosol)
   Genes: gvg:HMPREF0421_20896

Genes: gvg:HMPREF0421_20226, gva:HMPREF0424_1311, gvg:HMPREF0421_20798, gvg:HMPREF0421_20896